Pathway: Aminoacyl-tRNA biosynthesis - Methanoculleus submarinus
KEGG pathway msum00970
Organism: Methanoculleus submarinus (Prokaryotes > Archaea > Methanobacteriota > Methanoculleus)
Derived from the reference map by orthology, which does not show that the pathway is active here.
Class: Genetic Information Processing > Translation

Reactions:
L-Tyrosine => L-Tyrosyl-tRNA(Tyr). ATP + L-Tyrosine + tRNA(Tyr) <=> AMP + Diphosphate + L-Tyrosyl-tRNA(Tyr) (R02918, EC 6.1.1.1). Catalysed by tyrosyl-tRNA synthetase: OH143_06765.
L-Alanine => L-Alanyl-tRNA. ATP + L-Alanine + tRNA(Ala) <=> AMP + Diphosphate + L-Alanyl-tRNA (R03038, EC 6.1.1.7). Catalysed by alanyl-tRNA synthetase: alaS (OH143_01775).
L-Arginine => L-Arginyl-tRNA(Arg). ATP + L-Arginine + tRNA(Arg) <=> AMP + Diphosphate + L-Arginyl-tRNA(Arg) (R03646, EC 6.1.1.19). Catalysed by arginyl-tRNA synthetase: argS (OH143_05345).
L-Aspartate => L-Aspartyl-tRNA(Asn). ATP + L-Aspartate + tRNA(Asn) <=> AMP + Diphosphate + L-Aspartyl-tRNA(Asn) (R03647, EC 6.1.1.23). Catalysed by nondiscriminating aspartyl-tRNA synthetase: aspS (OH143_05040).
L-Asparaginyl-tRNA(Asn) => L-Aspartyl-tRNA(Asn). L-Asparaginyl-tRNA(Asn) + L-Glutamate + Orthophosphate + ADP <=> L-Aspartyl-tRNA(Asn) + L-Glutamine + ATP + H2O (R04212, EC 6.3.5.6). Catalysed by aspartyl-tRNA(Asn)/glutamyl-tRNA(Gln) amidotransferase subunit A: gatA (OH143_10580); aspartyl-tRNA(Asn)/glutamyl-tRNA(Gln) amidotransferase subunit B: gatB (OH143_10575); aspartyl-tRNA(Asn)/glutamyl-tRNA(Gln) amidotransferase subunit C: gatC (OH143_10585).
Glutaminyl-tRNA => L-Glutamyl-tRNA(Gln). Glutaminyl-tRNA + L-Glutamate + Orthophosphate + ADP <=> L-Glutamyl-tRNA(Gln) + L-Glutamine + ATP + H2O (R03905, EC 6.3.5.7). Catalysed by aspartyl-tRNA(Asn)/glutamyl-tRNA(Gln) amidotransferase subunit A: gatA; aspartyl-tRNA(Asn)/glutamyl-tRNA(Gln) amidotransferase subunit B: gatB; aspartyl-tRNA(Asn)/glutamyl-tRNA(Gln) amidotransferase subunit C: gatC; glutamyl-tRNA(Gln) amidotransferase subunit E: gatE (OH143_10985); glutamyl-tRNA(Gln) amidotransferase subunit D: gatD (OH143_10980).
Glycine => Glycyl-tRNA(Gly). ATP + Glycine + tRNA(Gly) <=> AMP + Diphosphate + Glycyl-tRNA(Gly) (R03654, EC 6.1.1.14). Catalysed by glycyl-tRNA synthetase: glyS (OH143_01315).
L-Histidine => L-Histidyl-tRNA(His). ATP + L-Histidine + tRNA(His) <=> AMP + Diphosphate + L-Histidyl-tRNA(His) (R03655, EC 6.1.1.21). Catalysed by histidyl-tRNA synthetase: hisS (OH143_02140).
L-Isoleucine => L-Isoleucyl-tRNA(Ile). ATP + L-Isoleucine + tRNA(Ile) <=> AMP + Diphosphate + L-Isoleucyl-tRNA(Ile) (R03656, EC 6.1.1.5). Catalysed by isoleucyl-tRNA synthetase: ileS (OH143_08710).
L-Leucine => L-Leucyl-tRNA. ATP + L-Leucine + tRNA(Leu) <=> AMP + Diphosphate + L-Leucyl-tRNA (R03657, EC 6.1.1.4). Catalysed by leucyl-tRNA synthetase: leuS (OH143_04295).
L-Lysine => L-Lysyl-tRNA. ATP + L-Lysine + tRNA(Lys) <=> AMP + Diphosphate + L-Lysyl-tRNA (R03658, EC 6.1.1.6). Catalysed by lysyl-tRNA synthetase, class II: lysS (OH143_05975).
L-Methionine => L-Methionyl-tRNA. ATP + L-Methionine + tRNA(Met) <=> AMP + Diphosphate + L-Methionyl-tRNA (R03659, EC 6.1.1.10). Catalysed by methionyl-tRNA synthetase: metG (OH143_04325).
L-Phenylalanine => L-Phenylalanyl-tRNA(Phe). ATP + L-Phenylalanine + tRNA(Phe) <=> AMP + Diphosphate + L-Phenylalanyl-tRNA(Phe) (R03660, EC 6.1.1.20). Catalysed by phenylalanyl-tRNA synthetase alpha chain: OH143_09935; phenylalanyl-tRNA synthetase beta chain: pheT (OH143_09940).
L-Proline => L-Prolyl-tRNA(Pro). ATP + L-Proline + tRNA(Pro) <=> AMP + Diphosphate + L-Prolyl-tRNA(Pro) (R03661, EC 6.1.1.15). Catalysed by prolyl-tRNA synthetase: proS (OH143_04480).
L-Serine => L-Seryl-tRNA(Ser). ATP + L-Serine + tRNA(Ser) <=> AMP + Diphosphate + L-Seryl-tRNA(Ser) (R03662, EC 6.1.1.11). Catalysed by seryl-tRNA synthetase: serS (OH143_10770).
L-Threonine => L-Threonyl-tRNA(Thr). ATP + L-Threonine + tRNA(Thr) <=> AMP + Diphosphate + L-Threonyl-tRNA(Thr) (R03663, EC 6.1.1.3). Catalysed by threonyl-tRNA synthetase: OH143_10550.
L-Tryptophan => L-Tryptophanyl-tRNA(Trp). ATP + L-Tryptophan + tRNA(Trp) <=> AMP + Diphosphate + L-Tryptophanyl-tRNA(Trp) (R03664, EC 6.1.1.2). Catalysed by tryptophanyl-tRNA synthetase: OH143_09930.
L-Valine => L-Valyl-tRNA(Val). ATP + L-Valine + tRNA(Val) <=> AMP + Diphosphate + L-Valyl-tRNA(Val) (R03665, EC 6.1.1.9). Catalysed by valyl-tRNA synthetase: OH143_02080.
L-Aspartate => L-Aspartyl-tRNA(Asp). tRNA(Asp) + L-Aspartate + ATP <=> L-Aspartyl-tRNA(Asp) + Diphosphate + AMP (R05577, EC 6.1.1.23). Catalysed by nondiscriminating aspartyl-tRNA synthetase: aspS.
L-Glutamate => L-Glutamyl-tRNA(Glu). tRNA(Glu) + L-Glutamate + ATP <=> L-Glutamyl-tRNA(Glu) + Diphosphate + AMP (R05578, EC 6.1.1.17). Catalysed by glutamyl-tRNA synthetase: OH143_03310.
L-Serine => L-Seryl-tRNA(Sec). ATP + L-Serine + tRNA(Sec) <=> AMP + Diphosphate + L-Seryl-tRNA(Sec) (R08218, EC 6.1.1.11). Catalysed by seryl-tRNA synthetase: serS.
O-Phospho-L-serine => O-Phosphoseryl-tRNA(Cys). O-Phospho-L-serine + tRNA(Cys) + ATP <=> O-Phosphoseryl-tRNA(Cys) + Diphosphate + AMP (R08576, EC 6.1.1.27). Catalysed by O-phosphoseryl-tRNA synthetase: sepS (OH143_05355).
O-Phosphoseryl-tRNA(Cys) => L-Cysteinyl-tRNA(Cys). O-Phosphoseryl-tRNA(Cys) + Hydrogen sulfide <=> L-Cysteinyl-tRNA(Cys) + Orthophosphate (R08577, EC 2.5.1.73). Catalysed by Sep-tRNA:Cys-tRNA synthetase: pscS (OH143_02280).

Other genes on the map:
OH143_03390: tRNA-Ala [K14218]
OH143_09080: tRNA-Ala [K14218]
OH143_12180: tRNA-Ala [K14218]
OH143_01570: tRNA-Arg [K14219]
OH143_02715: tRNA-Arg [K14219]
OH143_04315: tRNA-Arg [K14219]
OH143_09495: tRNA-Arg [K14219]
OH143_12425: tRNA-Arg [K14219]
OH143_04740: tRNA-Asn [K14220]
OH143_02565: tRNA-Asp [K14221]
OH143_03380: tRNA-Cys [K14222]
OH143_09465: tRNA-Gln [K14223]
OH143_10525: tRNA-Gln [K14223]
OH143_02730: tRNA-Glu [K14224]
OH143_02910: tRNA-Glu [K14224]
OH143_05550: tRNA-Gly [K14225]
OH143_08850: tRNA-Gly [K14225]
OH143_09010: tRNA-His [K14226]
OH143_10750: tRNA-Ile [K14227]
OH143_00070: tRNA-Leu [K14228]
OH143_00495: tRNA-Leu [K14228]
OH143_01845: tRNA-Leu [K14228]
OH143_02395: tRNA-Leu [K14228]
OH143_04900: tRNA-Leu [K14228]
OH143_11035: tRNA-Leu [K14228]
OH143_08260: tRNA-Lys [K14229]
OH143_08675: tRNA-Lys [K14229]
OH143_02425: tRNA-Met [K14230]
OH143_06430: tRNA-Ile [K14230]
OH143_07885: tRNA-Met [K14230]
OH143_04340: tRNA-Phe [K14231]
OH143_03260: tRNA-Pro [K14232]
OH143_08230: tRNA-Pro [K14232]
OH143_11905: tRNA-Pro [K14232]
OH143_01430: tRNA-Ser [K14233]
OH143_03215: tRNA-Ser [K14233]
OH143_08110: tRNA-Ser [K14233]
OH143_09405: tRNA-Ser [K14233]
OH143_02365: tRNA-Thr [K14234]
OH143_04345: tRNA-Thr [K14234]
OH143_08900: tRNA-Thr [K14234]
OH143_12455: tRNA-Thr [K14234]
OH143_02570: tRNA-Tyr [K14236]
OH143_03505: tRNA-Val [K14237]
OH143_05555: tRNA-Val [K14237]
OH143_10060: tRNA-Val [K14237]
